Organism: Arabidopsis thaliana
Source: MapMan bin assignment (MapMan store resource 532)

Genes assigned to this bin (1):
- BLOS2 (biogenesis of lysosome organelles complex 1 subunit-like protein)

MapMan bin: Vesicle trafficking > retrograde trafficking > Retromer-mediated protein recycling > BLOC-1 regulatory complex > component BLOS2
Identifier: 22.2.4.3.2
Parent bin: Vesicle trafficking > retrograde trafficking > Retromer-mediated protein recycling > BLOC-1 regulatory complex
